Organism: Nocardioides albus. Proteins placed by automatic annotation (unreviewed entries).

Sub-pathway: 2-hydroxy-3-oxobutyl phosphate from D-ribulose 5-phosphate
Step 1 of 1: 3,4-dihydroxy-2-butanone-4-phosphate synthase (EC 4.1.99.12); GTP cyclohydrolase II (EC 3.5.4.25). Genes: ribBA (FHS12_001889, A0A7W5F8A4)
  D-ribulose 5-phosphate = (2S)-2-hydroxy-3-oxobutyl phosphate + formate + H(+) [RHEA:18457]
  GTP + 4 H2O = 2,5-diamino-6-hydroxy-4-(5-phosphoribosylamino)-pyrimidine + formate + 2 phosphate + 3 H(+) [RHEA:23704]

Sub-pathway: 5-amino-6-(D-ribitylamino)uracil from GTP
Step 2 of 4: diaminohydroxyphosphoribosylaminopyrimidine deaminase (EC 3.5.4.26); 5-amino-6-(5-phosphoribosylamino)uracil reductase (EC 1.1.1.193). Genes: FHS12_001891 (A0A7W5F874)
  2,5-diamino-6-hydroxy-4-(5-phosphoribosylamino)-pyrimidine + H2O + H(+) = 5-amino-6-(5-phospho-D-ribosylamino)uracil + NH4(+) [RHEA:21868]
  5-amino-6-(5-phospho-D-ribitylamino)uracil + NADP(+) = 5-amino-6-(5-phospho-D-ribosylamino)uracil + NADPH + H(+) [RHEA:17845]

Sub-pathway: riboflavin from 2-hydroxy-3-oxobutyl phosphate and 5-amino-6-(D-ribitylamino)uracil
Step 1 of 2: 6,7-dimethyl-8-ribityllumazine synthase (EC 2.5.1.78). Genes: ribH (FHS12_001888, A0A7W5A3C8)
  (2S)-2-hydroxy-3-oxobutyl phosphate + 5-amino-6-(D-ribitylamino)uracil = 6,7-dimethyl-8-(1-D-ribityl)lumazine + phosphate + 2 H2O + H(+) [RHEA:26152]

Pathway: riboflavin biosynthesis (cofactor biosynthesis) in Nocardioides albus.
